TRNA-queuosine biosynthesis in Weissella viridescens

Class: tRNA modification. Proteins placed by automatic annotation (unreviewed entries).

Member: tRNA-guanosine(34) preQ1 transglycosylase (EC 2.4.2.29). Genes: tgt (IV50_GL001525, A0A0R2H275)
  7-aminomethyl-7-carbaguanine + guanosine(34) in tRNA = 7-aminomethyl-7-carbaguanosine(34) in tRNA + guanine [RHEA:24104]
Member: S-adenosylmethionine:tRNA ribosyltransferase-isomerase (EC 2.4.99.17). Genes: queA (IV50_GL001220, A0A0R2H8Q2)
  7-aminomethyl-7-carbaguanosine(34) in tRNA + S-adenosyl-L-methionine = epoxyqueuosine(34) in tRNA + adenine + L-methionine + 2 H(+) [RHEA:32155]
